Organism: Epicoccum nigrum. Proteins placed by automatic annotation (unreviewed entries).

Sub-pathway: (S)-allantoin from urate
Step 1 of 3: factor independent urate hydroxylase (EC 1.7.3.3). Genes: B5807_00495 (A0A1Y2MCC6)
  urate + O2 + H2O = 5-hydroxyisourate + H2O2 [RHEA:21368]

Pathway: urate degradation (purine metabolism) in Epicoccum nigrum.
